EMBL GEMs Listeria weihenstephanensis FSL R9 0317: Carbohydrates and related molecules
Organism: Listeria weihenstephanensis FSL R9 0317
11 reactions and 14 genes.
The model file names no subsystems; reactions are grouped by the subsystem or pathway that their identifiers have in BiGG, VMH, KEGG or MetaCyc, so a group may be only a fragment of its pathway.

reaction | equation | compartment | EC | gene rule | PMID
ARABRr: Arabinose reductase | L-Arabinose + H+ + Nicotinamide adenine dinucleotide phosphate - reduced <=> Nicotinamide adenine dinucleotide phosphate + L Arabinitol | cytosol | 1.1.1.2, 1.1.1.21 | WP_036058977.1 or WP_036060362.1 | -
BG_CELLB: Beta glucosidase  cellobiose | H2O + Cellobiose => 2 D-Glucose | extracellular space | 3.2.1.21, 3.2.1.74 | WP_036058946.1 | -
BG_MADG: Beta glucosidase  methyl alpha D glucoside | H2O + Alpha Methyl D glucoside => D-Glucose + Methanol | extracellular space | 3.2.1.21 | WP_036058946.1 | -
BG_MBDG: Beta glucosidase | H2O + Beta Methylglucoside => D-Glucose + Methanol | extracellular space | 3.2.1.21 | WP_036058946.1 | -
GLXCBL: Glyoxalate carboligase | 2 Glyoxylate + H+ => CO2 + 2 Hydroxy 3 oxopropanoate | cytosol | 4.1.1.47 | - | -
HOXPRx: 2 hydroxy 3 oxopropionate reductase  NAD | (R)-Glycerate + Nicotinamide adenine dinucleotide <=> H+ + Nicotinamide adenine dinucleotide - reduced + 2 Hydroxy 3 oxopropanoate | cytosol | 1.1.1, 1.1.1.60 | WP_036058848.1 | -
GNKr: Gluconokinase | ATP + D Gluconate => 6-Phospho-D-gluconate + ADP + H+ | cytosol | 2.7.1.12 | WP_051492905.1 | -
INSCR: Inositol catabolic reactions  lumped | ATP + 2-Inosose => ADP + Dihydroxyacetone phosphate + 2 H+ + Malonate semialdehyde | cytosol | - | WP_036059350.1 and WP_036059353.1 and WP_036059356.1 and WP_036059358.1 and WP_036059367.1 | -
MLTG6: Maltodextrin glucosidase  dextrin | 2 H2O + Dextrin => 2 D-Glucose | cytosol | - | WP_036060170.1 | -
PGMT_B: B phosphoglucomutase | Beta D glucose 6 phosphate <=> Beta D Glucose 1 phosphate | cytosol | 5.4.2.6 | WP_036060741.1 | -
S6PG: Salicin 6 phosphate glucohydrolase | H2O + Salicin 6-phosphate => D-Glucose 6-phosphate + 2 Hydroxymethyl phenol | cytosol | 3.2.1.86 | WP_036058952.1 or WP_036061177.1 | -